AMP biosynthesis via de novo pathway in Gallibacterium salpingitidis

Class: Purine metabolism. Proteins placed by automatic annotation (unreviewed entries).

Sub-pathway: AMP from IMP
Step 1 of 2: adenylosuccinate synthase (EC 6.3.4.4). Genes: purA (QS62_01755, A0A1A7P1U7)
  IMP + L-aspartate + GTP = N(6)-(1,2-dicarboxyethyl)-AMP + GDP + phosphate + 2 H(+) [RHEA:15753]
Step 2 of 2: adenylosuccinate lyase (EC 4.3.2.2). Genes: QS62_11060 (A0A1A7NLQ6)
  (2S)-2-[5-amino-1-(5-phospho-beta-D-ribosyl)imidazole-4-carboxamido]succinate = 5-amino-1-(5-phospho-beta-D-ribosyl)imidazole-4-carboxamide + fumarate [RHEA:23920]
  N(6)-(1,2-dicarboxyethyl)-AMP = fumarate + AMP [RHEA:16853]
